# Mycoplasmoides pneumoniae 16-462

Carbohydrate-active enzymes of this genome, by CAZy family (locus or protein name [GenBank protein]).
Taxonomy ID: 2104
Lineage: cellular organisms; Bacteria; Bacillati; Mycoplasmatota; Mycoplasmoidales; Mycoplasmoidaceae; Mycoplasmoides
GlycosylTransferases (GT) in 3 proteins

GT2
  FA946_02795 [QHR22963.1]
  FA946_00420 [QHR22580.1]
  FA946_00155 [QHR22529.1]